Pathway: Peroxisome - Metabacillus elymi
KEGG pathway meku04146
Organism: Metabacillus elymi (Prokaryotes > Bacteria > Bacilli > Metabacillus)
Derived from the reference map by orthology, which does not show that the pathway is active here.
Class: Cellular Processes > Transport and catabolism

## Genes
- HUW50_01985: AMP-binding protein [K01897; EC 6.2.1.3]
- HUW50_13110: fatty acid--CoA ligase family protein [K01897; EC 6.2.1.3]
- HUW50_18360: long-chain fatty acid--CoA ligase [K01897; EC 6.2.1.3]
- icd (HUW50_02175): NADP-dependent isocitrate dehydrogenase [K00031; EC 1.1.1.42]
- HUW50_24370: hydroxymethylglutaryl-CoA lyase [K01640; EC 4.1.3.4]
- HUW50_12625: catalase [K03781; EC 1.11.1.6]
- HUW50_20830: catalase [K03781; EC 1.11.1.6]
- HUW50_04395: superoxide dismutase family protein [K04565; EC 1.15.1.1]
- HUW50_00980: superoxide dismutase [K04564; EC 1.15.1.1]
- HUW50_25465: superoxide dismutase [K04564; EC 1.15.1.1]
